Carbon fixation pathways in prokaryotes - Sphingobacterium oryzagri
KEGG pathway sop00720
Organism: Sphingobacterium oryzagri (Prokaryotes > Bacteria > Bacteroidota > Sphingobacterium)
The steps and any description are KEGG's general ones. This genome's genes are matched to them by orthology.
Only part of this genome's gene assignments is listed here.
Class: Metabolism > Energy metabolism

## Reactions
- Acetyl-CoA => Malonyl-CoA. ATP + Acetyl-CoA + HCO3- <=> ADP + Orthophosphate + Malonyl-CoA (R00742, EC 6.4.1.2). Catalysed by acetyl-CoA carboxylase, biotin carboxylase subunit: accC (PQ465_17335); acetyl-CoA carboxylase carboxyl transferase subunit beta: accD (PQ465_17815); acetyl-CoA carboxylase biotin carboxyl carrier protein: accB (PQ465_17330).
- Fumarate <=> (S)-Malate. (S)-Malate <=> Fumarate + H2O (R01082, EC 4.2.1.2). Catalysed by fumarate hydratase, class II: fumC (PQ465_19290).
- Oxaloacetate => (S)-Malate. (S)-Malate + NAD+ <=> Oxaloacetate + NADH + H+ (R00342, EC 1.1.1.37). Catalysed by malate dehydrogenase: mdh (PQ465_05560).
- Succinate => Succinyl-CoA. ATP + Succinate + CoA <=> ADP + Orthophosphate + Succinyl-CoA (R00405, EC 6.2.1.5). Catalysed by succinyl-CoA synthetase alpha subunit: sucD (PQ465_05280); succinyl-CoA synthetase beta subunit: sucC (PQ465_17670).
- 2-Oxoglutarate => Isocitrate. Isocitrate + NADP+ <=> 2-Oxoglutarate + CO2 + NADPH + H+ (R00267, EC 1.1.1.42). Catalysed by isocitrate dehydrogenase: icd (PQ465_12840).
- Acetate => Acetyl-CoA. ATP + Acetate + CoA <=> AMP + Diphosphate + Acetyl-CoA (R00235, EC 6.2.1.1). Catalysed by acetyl-CoA synthetase: acs (PQ465_03680).
